Organism: Daphoenositta chrysoptera. Proteins placed by automatic annotation (unreviewed entries).

Sub-pathway: FAD from FMN
Step 1 of 1: FAD synthase (EC 2.7.7.2). Genes: Flad1 (DAPCHR_R03096, A0A7K6F607)
  FMN + ATP + H(+) = FAD + diphosphate [RHEA:17237]

Pathway: FAD biosynthesis (cofactor biosynthesis) in Daphoenositta chrysoptera.
